# Protein processing in endoplasmic reticulum - Mycobacterium florentinum
KEGG pathway mfj04141
Organism: Mycobacterium florentinum (Prokaryotes > Bacteria > Actinomycetota > Mycobacterium)
Genes are placed on KEGG's reference pathway by orthology. The organism may not use every step.
Class: Genetic Information Processing > Folding, sorting and degradation

Genes:
* htpG (MFLOJ_58120): molecular chaperone HtpG [K04079]
* hsp18_1 (MFLOJ_01840): HSP20 family protein [K13993]
* MFLOJ_01860: HSP20 family protein [K13993]
* hsp18_2 (MFLOJ_20620): HSP20 family protein [K13993]
* hsp (MFLOJ_30490): HSP20 family protein [K13993]
